EMBL GEMs Streptomyces atroolivaceus NRRL ISP 5137: Membrane Lipid Metabolism
Organism: Streptomyces atroolivaceus NRRL ISP 5137
51 reactions and 33 genes.
The model file names no subsystems; reactions are grouped by the subsystem or pathway that their identifiers have in BiGG, VMH, KEGG or MetaCyc, so a group may be only a fragment of its pathway.

reaction | equation | compartment | EC | gene rule | PMID
Acyl-CoA dehydrogenase (butanoyl-CoA) | Butanoyl-CoA + FAD <-> Crotonoyl-CoA + FADH2 | cytosol | 1.3.99.3 | ACWM3M_RS17795 [WP_033296700_1] or ACWM3M_RS06580 [WP_033300211_1] or ACWM3M_RS01745 [WP_033302382_1] or ACWM3M_RS01750 [WP_033302384_1] or ACWM3M_RS04130 [WP_033302726_1] or ACWM3M_RS05400 [WP_033303847_1] or ACWM3M_RS27970 [WP_033304641_1] or ACWM3M_RS20795 [WP_033305069_1] | -
3-hydroxyacyl-CoA dehydratase (3-hydroxybutanoyl-CoA) | (S)-3-Hydroxybutanoyl-CoA <-> Crotonoyl-CoA + H2O | cytosol | 4.2.1.55 | ACWM3M_RS12825 [WP_033297859_1] or chcB [WP_033298073_1] or ACWM3M_RS10490 [WP_033298477_1] or ACWM3M_RS07075 [WP_033300080_1] or ACWM3M_RS04040 [WP_033302713_1] | -
Acyl-CoA dehydrogenase (hexanoyl-CoA) | FAD + Hexanoyl-CoA (n-C6:0CoA) <-> FADH2 + Trans-Hex-2-enoyl-CoA | cytosol | 1.3.99.3 | ACWM3M_RS17795 [WP_033296700_1] or ACWM3M_RS06580 [WP_033300211_1] or ACWM3M_RS01745 [WP_033302382_1] or ACWM3M_RS01750 [WP_033302384_1] or ACWM3M_RS04130 [WP_033302726_1] or ACWM3M_RS05400 [WP_033303847_1] or ACWM3M_RS27970 [WP_033304641_1] or ACWM3M_RS20795 [WP_033305069_1] | -
3-hydroxyacyl-CoA dehydratase (3-hydroxyhexanoyl-CoA) | (S)-3-Hydroxyhexanoyl-CoA <-> H2O + Trans-Hex-2-enoyl-CoA | cytosol | 4.2.1.74 | chcB [WP_033298073_1] or ACWM3M_RS10490 [WP_033298477_1] or ACWM3M_RS07075 [WP_033300080_1] or ACWM3M_RS04040 [WP_033302713_1] | -
Acyl-CoA dehydrogenase (octanoyl-CoA) | FAD + Octanoyl-CoA (n-C8:0CoA) <-> FADH2 + Trans-Oct-2-enoyl-CoA | cytosol | 1.3.99.3 | ACWM3M_RS17795 [WP_033296700_1] or ACWM3M_RS06580 [WP_033300211_1] or ACWM3M_RS01745 [WP_033302382_1] or ACWM3M_RS01750 [WP_033302384_1] or ACWM3M_RS04130 [WP_033302726_1] or ACWM3M_RS27970 [WP_033304641_1] or ACWM3M_RS20795 [WP_033305069_1] | -
3-hydroxyacyl-CoA dehydratase (3-hydroxyoctanoyl-CoA) | (S)-3-Hydroxyoctanoyl-CoA <-> H2O + Trans-Oct-2-enoyl-CoA | cytosol | 4.2.1.74 | chcB [WP_033298073_1] or ACWM3M_RS10490 [WP_033298477_1] or ACWM3M_RS07075 [WP_033300080_1] or ACWM3M_RS04040 [WP_033302713_1] | -
Acyl-CoA dehydrogenase (dodecanoyl-CoA) | Dodecanoyl-CoA (n-C12:0CoA) + FAD -> Trans-Dodec-2-enoyl-CoA + FADH2 | cytosol | 1.3.99.3 | ACWM3M_RS17795 [WP_033296700_1] or ACWM3M_RS06580 [WP_033300211_1] or ACWM3M_RS01745 [WP_033302382_1] or ACWM3M_RS01750 [WP_033302384_1] or ACWM3M_RS04130 [WP_033302726_1] or ACWM3M_RS27970 [WP_033304641_1] or ACWM3M_RS20795 [WP_033305069_1] | -
3-hydroxyacyl-CoA dehydratase (3-hydroxydodecanoyl-CoA) | (S)-3-Hydroxydodecanoyl-CoA <-> Trans-Dodec-2-enoyl-CoA + H2O | cytosol | 4.2.1.74 | chcB [WP_033298073_1] or ACWM3M_RS10490 [WP_033298477_1] or ACWM3M_RS07075 [WP_033300080_1] or ACWM3M_RS04040 [WP_033302713_1] | -
Acyl-CoA dehydrogenase (tetradecanoyl-CoA) | FAD + Tetradecanoyl-CoA (n-C14:0CoA) <-> FADH2 + Trans-Tetradec-2-enoyl-CoA | cytosol | 1.3.99.3 | ACWM3M_RS17795 [WP_033296700_1] or ACWM3M_RS06580 [WP_033300211_1] or ACWM3M_RS01745 [WP_033302382_1] or ACWM3M_RS01750 [WP_033302384_1] or ACWM3M_RS04130 [WP_033302726_1] or ACWM3M_RS27970 [WP_033304641_1] or ACWM3M_RS20795 [WP_033305069_1] | -
3-cis-2-trans-enoyl-CoA isomerase | Tetradecenoyl-CoA (n-C14:1CoA) <-> Trans-Tetradec-2-enoyl-CoA | cytosol | 5.3.3.8 | chcB [WP_033298073_1] or ACWM3M_RS10490 [WP_033298477_1] or ACWM3M_RS04040 [WP_033302713_1] | -
3-hydroxyacyl-CoA dehydratase (3-hydroxytetradecanoyl-CoA) | (S)-3-Hydroxytetradecanoyl-CoA <-> H2O + Trans-Tetradec-2-enoyl-CoA | cytosol | 4.2.1.74 | chcB [WP_033298073_1] or ACWM3M_RS10490 [WP_033298477_1] or ACWM3M_RS07075 [WP_033300080_1] or ACWM3M_RS04040 [WP_033302713_1] | -
Acyl-CoA dehydrogenase (octadecanoyl-CoA) | FAD + Stearoyl-CoA (n-C18:0CoA) <-> FADH2 + Trans-Octadec-2-enoyl-CoA | cytosol | - | ACWM3M_RS17795 [WP_033296700_1] or ACWM3M_RS06580 [WP_033300211_1] or ACWM3M_RS01745 [WP_033302382_1] or ACWM3M_RS01750 [WP_033302384_1] or ACWM3M_RS04130 [WP_033302726_1] or ACWM3M_RS27970 [WP_033304641_1] or ACWM3M_RS20795 [WP_033305069_1] | -
3-cis-2-trans-enoyl-CoA isomerase | Octadecenoyl-CoA (n-C18:1CoA) <-> Trans-Octadec-2-enoyl-CoA | cytosol | 5.3.3.8 | chcB [WP_033298073_1] or ACWM3M_RS10490 [WP_033298477_1] or ACWM3M_RS04040 [WP_033302713_1] | -
3-hydroxyacyl-CoA dehydratase (3-hydroxyoctadecanoyl-CoA) | (S)-3-Hydroxyoctadecanoyl-CoA <-> H2O + Trans-Octadec-2-enoyl-CoA | cytosol | 4.2.1.134 | chcB [WP_033298073_1] or ACWM3M_RS10490 [WP_033298477_1] or ACWM3M_RS07075 [WP_033300080_1] or ACWM3M_RS04040 [WP_033302713_1] | -
3-cis-2-trans-enoyl-CoA isomerase | Hexadecenoyl-CoA (n-C16:1CoA) <-> Trans-Hexadec-2-enoyl-CoA | cytosol | 5.3.3.8 | chcB [WP_033298073_1] or ACWM3M_RS10490 [WP_033298477_1] or ACWM3M_RS04040 [WP_033302713_1] | -
Acyl-CoA dehydrogenase (hexadecanoyl-CoA) | FAD + Palmitoyl-CoA (n-C16:0CoA) <-> FADH2 + Trans-Hexadec-2-enoyl-CoA | cytosol | 1.3.99.3 | ACWM3M_RS17795 [WP_033296700_1] or ACWM3M_RS06580 [WP_033300211_1] or ACWM3M_RS01745 [WP_033302382_1] or ACWM3M_RS01750 [WP_033302384_1] or ACWM3M_RS04130 [WP_033302726_1] or ACWM3M_RS27970 [WP_033304641_1] or ACWM3M_RS20795 [WP_033305069_1] | -
3-hydroxyacyl-CoA dehydratase (3-hydroxyhexadecanoyl-CoA) | (S)-3-Hydroxyhexadecanoyl-CoA <-> H2O + Trans-Hexadec-2-enoyl-CoA | cytosol | 4.2.1.74 | chcB [WP_033298073_1] or ACWM3M_RS10490 [WP_033298477_1] or ACWM3M_RS07075 [WP_033300080_1] or ACWM3M_RS04040 [WP_033302713_1] | -
Acetyl-CoA C-acetyltransferase | 2 Acetyl-CoA <-> Acetoacetyl-CoA + CoA | cytosol | 2.3.1.9 | ACWM3M_RS07070 [WP_033300084_1] or ACWM3M_RS06535 [WP_033300224_1] or ACWM3M_RS19725 [WP_033301585_1] or ACWM3M_RS20600 [WP_033305103_1] or ACWM3M_RS10755 [WP_078597713_1] | -
3-hydroxyacyl-CoA dehydrogenase (acetoacetyl-CoA) | Acetoacetyl-CoA + H+ + NADH <-> (S)-3-Hydroxybutanoyl-CoA + NAD+ | cytosol | 1.1.1.35 | ACWM3M_RS10825 [WP_031091501_1] or ACWM3M_RS07075 [WP_033300080_1] or ACWM3M_RS05360 [WP_033303838_1] | -
3-hydroxyacyl-CoA dehydrogenase (acetoacetyl-CoA) | (S)-3-Hydroxybutanoyl-CoA + NAD+ -> Acetoacetyl-CoA + H+ + NADH | cytosol | 1.1.1.35 | ACWM3M_RS07075 [WP_033300080_1] | -
3-ketoacyl-CoA thiolase | Acetoacetyl-CoA + CoA -> 2 Acetyl-CoA | cytosol | 2.3.1.9 | ACWM3M_RS07070 [WP_033300084_1] or ACWM3M_RS19725 [WP_033301585_1] or ACWM3M_RS20600 [WP_033305103_1] | -
Acetyl-CoA C-acyltransferase (butanoyl-CoA) (r) | Acetyl-CoA + Butanoyl-CoA <-> 3-Oxohexanoyl-CoA + CoA | cytosol | 2.3.1.9 | ACWM3M_RS07070 [WP_033300084_1] or ACWM3M_RS06535 [WP_033300224_1] or ACWM3M_RS19725 [WP_033301585_1] or ACWM3M_RS20600 [WP_033305103_1] | -
3-hydroxyacyl-CoA dehydrogenase (3-oxohexanoyl-CoA) | 3-Oxohexanoyl-CoA + H+ + NADH <-> (S)-3-Hydroxyhexanoyl-CoA + NAD+ | cytosol | 1.1.1.35 | ACWM3M_RS10825 [WP_031091501_1] or ACWM3M_RS07075 [WP_033300080_1] or ACWM3M_RS05360 [WP_033303838_1] | -
3-hydroxyacyl-CoA dehydrogenase (3-oxohexanoyl-CoA) | (S)-3-Hydroxyhexanoyl-CoA + NAD+ -> 3-Oxohexanoyl-CoA + H+ + NADH | cytosol | 1.1.1.35 | ACWM3M_RS07075 [WP_033300080_1] | -
Acetyl-CoA C-acyltransferase (hexanoyl-CoA) (r) | Acetyl-CoA + Hexanoyl-CoA (n-C6:0CoA) <-> 3-Oxooctanoyl-CoA + CoA | cytosol | 2.3.1.9 | ACWM3M_RS07070 [WP_033300084_1] or ACWM3M_RS19725 [WP_033301585_1] or ACWM3M_RS20600 [WP_033305103_1] | -
3-hydroxyacyl-CoA dehydrogenase (3-oxooctanoyl-CoA) | 3-Oxooctanoyl-CoA + H+ + NADH <-> (S)-3-Hydroxyoctanoyl-CoA + NAD+ | cytosol | 1.1.1.35 | ACWM3M_RS10825 [WP_031091501_1] or ACWM3M_RS07075 [WP_033300080_1] or ACWM3M_RS05360 [WP_033303838_1] | -
3-hydroxyacyl-CoA dehydrogenase (3-oxooctanoyl-CoA) | (S)-3-Hydroxyoctanoyl-CoA + NAD+ -> 3-Oxooctanoyl-CoA + H+ + NADH | cytosol | 1.1.1.35 | ACWM3M_RS07075 [WP_033300080_1] | -
Acetyl-CoA C-acyltransferase (octanoyl-CoA) (r) | Acetyl-CoA + Octanoyl-CoA (n-C8:0CoA) <-> 3-Oxodecanoyl-CoA + CoA | cytosol | 2.3.1.9 | ACWM3M_RS07070 [WP_033300084_1] or ACWM3M_RS19725 [WP_033301585_1] or ACWM3M_RS20600 [WP_033305103_1] | -
3-hydroxyacyl-CoA dehydrogenase (3-oxodecanoyl-CoA) | 3-Oxodecanoyl-CoA + H+ + NADH <-> (S)-3-Hydroxydecanoyl-CoA + NAD+ | cytosol | 1.1.1.35 | ACWM3M_RS10825 [WP_031091501_1] or ACWM3M_RS07075 [WP_033300080_1] or ACWM3M_RS05360 [WP_033303838_1] | -
3-hydroxyacyl-CoA dehydratase (3-hydroxydecanoyl-CoA) | (S)-3-Hydroxydecanoyl-CoA <-> Trans-Dec-2-enoyl-CoA + H2O | cytosol | 4.2.1.74 | chcB [WP_033298073_1] or ACWM3M_RS10490 [WP_033298477_1] or ACWM3M_RS07075 [WP_033300080_1] or ACWM3M_RS04040 [WP_033302713_1] | -
Acyl-CoA dehydrogenase (decanoyl-CoA) | Decanoyl-CoA (n-C10:0CoA) + FAD <-> Trans-Dec-2-enoyl-CoA + FADH2 | cytosol | 1.3.99.3 | ACWM3M_RS17795 [WP_033296700_1] or ACWM3M_RS06580 [WP_033300211_1] or ACWM3M_RS01745 [WP_033302382_1] or ACWM3M_RS01750 [WP_033302384_1] or ACWM3M_RS04130 [WP_033302726_1] or ACWM3M_RS27970 [WP_033304641_1] or ACWM3M_RS20795 [WP_033305069_1] | -
3-hydroxyacyl-CoA dehydrogenase (3-oxodecanoyl-CoA) | (S)-3-Hydroxydecanoyl-CoA + NAD+ -> 3-Oxodecanoyl-CoA + H+ + NADH | cytosol | 1.1.1.35 | ACWM3M_RS07075 [WP_033300080_1] | -
Acetyl-CoA C-acyltransferase (dodecanoyl-CoA) (r) | Acetyl-CoA + Dodecanoyl-CoA (n-C12:0CoA) <-> 3-Oxotetradecanoyl-CoA + CoA | cytosol | 2.3.1.9 | ACWM3M_RS07070 [WP_033300084_1] or ACWM3M_RS19725 [WP_033301585_1] or ACWM3M_RS20600 [WP_033305103_1] | -
3-hydroxyacyl-CoA dehydrogenase (3-oxotetradecanoyl-CoA) | 3-Oxotetradecanoyl-CoA + H+ + NADH <-> (S)-3-Hydroxytetradecanoyl-CoA + NAD+ | cytosol | 1.1.1.35 | ACWM3M_RS10825 [WP_031091501_1] or ACWM3M_RS07075 [WP_033300080_1] or ACWM3M_RS05360 [WP_033303838_1] | -
3-hydroxyacyl-CoA dehydrogenase (3-oxotetradecanoyl-CoA) | (S)-3-Hydroxytetradecanoyl-CoA + NAD+ -> 3-Oxotetradecanoyl-CoA + H+ + NADH | cytosol | 1.1.1.35 | ACWM3M_RS07075 [WP_033300080_1] | -
Acetyl-CoA C-acyltransferase (tetradecanoyl-CoA) (r) | Acetyl-CoA + Tetradecanoyl-CoA (n-C14:0CoA) <-> 3-Oxohexadecanoyl-CoA + CoA | cytosol | 2.3.1.9 | ACWM3M_RS07070 [WP_033300084_1] or ACWM3M_RS19725 [WP_033301585_1] or ACWM3M_RS20600 [WP_033305103_1] | -
3-hydroxyacyl-CoA dehydrogenase (3-oxohexadecanoyl-CoA) | 3-Oxohexadecanoyl-CoA + H+ + NADH <-> (S)-3-Hydroxyhexadecanoyl-CoA + NAD+ | cytosol | 1.1.1.35 | ACWM3M_RS10825 [WP_031091501_1] or ACWM3M_RS07075 [WP_033300080_1] or ACWM3M_RS05360 [WP_033303838_1] | -
3-hydroxyacyl-CoA dehydrogenase (3-oxohexadecanoyl-CoA) | (S)-3-Hydroxyhexadecanoyl-CoA + NAD+ -> 3-Oxohexadecanoyl-CoA + H+ + NADH | cytosol | 1.1.1.35 | ACWM3M_RS07075 [WP_033300080_1] | -
Acetyl-CoA acyltransferase (hexadecanoyl-CoA), (r) | 3-Oxooctadecanoyl-CoA + CoA <-> Acetyl-CoA + Palmitoyl-CoA (n-C16:0CoA) | cytosol | - | ACWM3M_RS07070 [WP_033300084_1] or ACWM3M_RS19725 [WP_033301585_1] or ACWM3M_RS20600 [WP_033305103_1] | -
Acetyl-CoA carboxylase | Acetyl-CoA + ATP + Bicarbonate -> ADP + H+ + Malonyl-CoA + Phosphate | cytosol | 6.4.1.2 | ACWM3M_RS12840 [WP_033297856_1] and WP_033299986.1 | -
Malonyl-CoA-ACP transacylase | Acyl carrier protein + Malonyl-CoA <-> CoA + Malonyl-[acyl-carrier protein] | cytosol | 2.3.1.86 | ACWM3M_RS24145 [WP_033299650_1] or ACWM3M_RS08460 [WP_051709539_1] | -
Beta-ketoacyl-ACP synthase | Acetyl-ACP + H+ + Malonyl-[acyl-carrier protein] -> Acyl carrier protein + Acetoacetyl-ACP + CO2 | cytosol | 2.3.1.86 | fabF [WP_033299647_1] or ACWM3M_RS08535 [WP_033305235_1] or (fabF [WP_033299647_1] and ACWM3M_RS31860 [WP_033305379_1]) | -
Acetyl-CoA ACP transacylase | Acyl carrier protein + Acetyl-CoA <-> Acetyl-ACP + CoA | cytosol | 2.3.1.86 | fabF [WP_033299647_1] or ACWM3M_RS32435 [WP_033304778_1] or ACWM3M_RS08535 [WP_033305235_1] or ACWM3M_RS31860 [WP_033305379_1] or (ACWM3M_RS24135 [WP_014045780_1] and ACWM3M_RS31880 [WP_033305881_1]) | -
Beta-ketoacyl-ACP synthase (2) | Acetyl-CoA + H+ + Malonyl-[acyl-carrier protein] -> Acetoacetyl-ACP + CO2 + CoA | cytosol | 2.3.1.180 | fabF [WP_033299647_1] or ACWM3M_RS32435 [WP_033304778_1] or ACWM3M_RS08535 [WP_033305235_1] or ACWM3M_RS31860 [WP_033305379_1] or ACWM3M_RS31880 [WP_033305881_1] or (fabF [WP_033299647_1] and ACWM3M_RS31860 [WP_033305379_1]) | -
3-hydroxy-myristoyl-ACP synthesis | Dodecanoyl-ACP (n-C12:0ACP) + 2 H+ + Malonyl-[acyl-carrier protein] + NADPH -> (R)-3-Hydroxytetradecanoyl-[acyl-carrier protein] + Acyl carrier protein + CO2 + NADP+ | cytosol | - | (fabF [WP_033299647_1] and fabG [WP_033301180_1]) or (fabF [WP_033299647_1] and fabG [WP_033301180_1] and ACWM3M_RS31860 [WP_033305379_1]) or (fabF [WP_033299647_1] and ACWM3M_RS28235 [WP_033304574_1] and ACWM3M_RS31860 [WP_033305379_1]) or (fabF [WP_033299647_1] and ACWM3M_RS33200 [WP_033304898_1] and ACWM3M_RS31860 [WP_033305379_1]) | -
Malonyl-ACP decarboxylase | H+ + Malonyl-[acyl-carrier protein] -> Acetyl-ACP + CO2 | cytosol | 4.1.1.87 | fabF [WP_033299647_1] or ACWM3M_RS08535 [WP_033305235_1] | -
Acetyl-CoA C-acyltransferase (decanoyl-CoA) (r) | 3-Oxododecanoyl-CoA + CoA -> Acetyl-CoA + Decanoyl-CoA (n-C10:0CoA) | cytosol | 2.3.1.9 | ACWM3M_RS07070 [WP_033300084_1] or ACWM3M_RS19725 [WP_033301585_1] or ACWM3M_RS20600 [WP_033305103_1] | -
3-hydroxyacyl-CoA dehydrogenase (3-oxododecanoyl-CoA) | 3-Oxododecanoyl-CoA + H+ + NADH <-> (S)-3-Hydroxydodecanoyl-CoA + NAD+ | cytosol | 1.1.1.35 | ACWM3M_RS10825 [WP_031091501_1] or ACWM3M_RS07075 [WP_033300080_1] or ACWM3M_RS05360 [WP_033303838_1] | -
3-hydroxyacyl-CoA dehydrogenase (3-oxododecanoyl-CoA) | (S)-3-Hydroxydodecanoyl-CoA + NAD+ -> 3-Oxododecanoyl-CoA + H+ + NADH | cytosol | 1.1.1.35 | ACWM3M_RS07075 [WP_033300080_1] | -
3-hydroxyacyl-CoA dehydrogenase (3-oxooctadecanoyl-CoA), peroxisomal | 3-Oxooctadecanoyl-CoA + H+ + NADH <-> (S)-3-Hydroxyoctadecanoyl-CoA + NAD+ | cytosol | 1.1.1.35 | ACWM3M_RS10825 [WP_031091501_1] or ACWM3M_RS07075 [WP_033300080_1] or ACWM3M_RS05360 [WP_033303838_1] | -
3-hydroxyacyl-CoA dehydrogenase (3-oxooctadecanoyl-CoA) | (S)-3-Hydroxyoctadecanoyl-CoA + NAD+ -> 3-Oxooctadecanoyl-CoA + H+ + NADH | cytosol | 1.1.1.35 | ACWM3M_RS07075 [WP_033300080_1] | -

Genes: ACWM3M_RS07070, ACWM3M_RS06535, ACWM3M_RS19725, ACWM3M_RS20600, ACWM3M_RS10755, ACWM3M_RS12840, WP_033299986.1, ACWM3M_RS17795, ACWM3M_RS06580, ACWM3M_RS01745, ACWM3M_RS01750, ACWM3M_RS04130, ACWM3M_RS05400, ACWM3M_RS27970, ACWM3M_RS20795, fabF, ACWM3M_RS32435, ACWM3M_RS08535, ACWM3M_RS31860, ACWM3M_RS24135, ACWM3M_RS31880, chcB, ACWM3M_RS10490, ACWM3M_RS04040, ACWM3M_RS12825, ACWM3M_RS07075, ACWM3M_RS10825, ACWM3M_RS05360, fabG, ACWM3M_RS28235, ACWM3M_RS33200, ACWM3M_RS24145, ACWM3M_RS08460